# Collecting duct acid secretion - Capra hircus (goat)
KEGG pathway chx04966
Organism: Capra hircus (goat) (Eukaryotes > Animals > Mammals > Artiodactyla)
The steps and any description are KEGG's general ones. This genome's genes are matched to them by orthology.
Class: Organismal Systems > Excretory system

One of the important roles of the collecting duct segment of the kidney nephron is acid secretion. As daily food intake loads acid into the body, urinary acid excretion is essential, and urine pH can drop as low as 4.5. The alpha-intercalated cell of collecting duct is the main responsible for hydrogen secretion into the urine. The carbon dioxide, which is generated in the cells and enters from the blood, is changed to carbonic acid. This carbonic acid is divided into hydrogen ion and bicarbonate ion. Intracellular CA II catalyses the formation of these ions. The hydrogen ion is secreted into the lumen by the luminal H(+)-ATPase. The bicarbonate ion is transported to the blood side by the anion exchanger type 1. Hydrogen ion in the lumen is trapped by urinary buffers. These include ammonium and phosphate.

[Genes]
ATP4A (102180792): potassium-transporting ATPase alpha chain 1 isoform X1 [K01542; EC 7.2.2.19]
ATP4B (102185581): potassium-transporting ATPase subunit beta isoform X1 [K01543; EC 7.2.2.19]
ATP6V1A (102186053): V-type proton ATPase catalytic subunit A [K02145; EC 7.1.2.2]
ATP6V0D2 (102172556): V-type proton ATPase subunit d 2 [K02146]
ATP6V0D1 (102178477): V-type proton ATPase subunit d 1 [K02146]
ATP6V1B1 (102185090): V-type proton ATPase subunit B, kidney isoform [K02147]
ATP6V1B2 (102191135): V-type proton ATPase subunit B, brain isoform [K02147]
ATP6V1C1 (102171171): V-type proton ATPase subunit C 1 [K02148]
ATP6V1C2 (102182700): V-type proton ATPase subunit C 2 isoform X1 [K02148]
ATP6V1D (102169296): V-type proton ATPase subunit D [K02149]
102185906: V-type H+-transporting ATPase subunit D [K02149]
ATP6V1E2 (102169483): V-type proton ATPase subunit E 2 isoform X2 [K02150]
ATP6V1E1 (102174547): V-type proton ATPase subunit E 1 [K02150]
ATP6V1F (102176937): V-type proton ATPase subunit F [K02151]
ATP6V1G3 (102173216): V-type proton ATPase subunit G 3 [K02152]
ATP6V1G1 (102177162): V-type proton ATPase subunit G 1 [K02152]
ATP6V1G2 (102187358): V-type proton ATPase subunit G 2 [K02152]
ATP6V0E2 (102170666): V-type proton ATPase subunit e 2 [K02153]
ATP6V0E1 (102189904): V-type proton ATPase subunit e 1 [K02153]
ATP6V0A4 (102171404): V-type proton ATPase 116 kDa subunit a [K02154]
ATP6V0A2 (102179797): V-type proton ATPase 116 kDa subunit a [K02154]
TCIRG1 (102186280): V-type proton ATPase 116 kDa subunit a [K02154]
ATP6V0A1 (102186995): V-type proton ATPase 116 kDa subunit a isoform X1 [K02154]
ATP6V0C (108633881): V-type proton ATPase 16 kDa proteolipid subunit [K02155]
SLC4A1 (102187078): solute carrier family 4 (anion exchanger), member 1 [K06573]
SLC12A7 (102186160): solute carrier family 12 (potassium/chloride transporter), member 7 [K13627]
102174762: carbonic anhydrase 2 [K18245; EC 4.2.1.1]
